One subsystem of AGORA2 Streptococcus anginosus F0211, a genome-scale metabolic model of Streptococcus anginosus F0211, version 2.01: 20 reactions and 36 genes.

1. acetate kinase, EC 2.7.2.1
   Acetate + ATP ⇌ Acetyl phosphate + ADP  (cytosol)
   Genes: WP_003028479.1 or HMPREF0813_RS03895
   MetaNetX MNXR390

2. phosphotransacetylase, EC 2.3.1.8
   Acetyl-CoA + phosphate ⇌ Acetyl phosphate + CoA  (cytosol)
   Genes: HMPREF0813_RS06840 or WP_003029342.1
   MetaNetX MNXR4502

3. (R)-Acetoin racemase
   (R)-Acetoin ⇌ (S)-Acetoin  (cytosol)
   Genes: WP_003028674.1 or HMPREF0813_RS05220

4. alcohol dehydrogenase (glycerol), EC 1.1.1.1
   D-Glyceraldehyde + H+ + NADH ⇌ Glycerol + NAD+  (cytosol)
   Genes: HMPREF0813_RS07465 or HMPREF0813_RS04425 or HMPREF0813_RS05330
   MetaNetX MNXR68334

5. Lactaldehyde Dehydrogenase, EC 1.2.1.22
   H2O + (S)-lactaldehyde + NAD+ → 2 H+ + L-lactate + NADH  (cytosol)
   Genes: HMPREF0813_RS04430
   Rhea 14280; KEGG R01446; MetaNetX MNXR101018

6. S lactate acetaldehyde lyase formate forming
   L-lactate → Acetaldehyde + Formate  (cytosol)
   Genes: HMPREF0813_RS07645

7. acetaldehyde dehydrogenase (acetylating), EC 1.2.1.10
   Acetaldehyde + CoA + NAD+ ⇌ Acetyl-CoA + H+ + NADH  (cytosol)
   Genes: HMPREF0813_RS04425
   MetaNetX MNXR353

8. Acetyl-CoA:carbon-dioxide ligase (ADP-forming), EC 6.4.1.2
   Acetyl-CoA + Carboxybiotin-carboxyl-carrier protein → Holocarboxylase (biotin covalent bound to Lys residue of apoC) + Malonyl-CoA  (cytosol)
   Genes: HMPREF0813_RS04320 and HMPREF0813_RS04315
   MetaNetX MNXR48676

9. L-Lactate dehydrogenase, irreversible
   2 Ferricytochrome c + L-lactate → 2 Ferrocytochrome C + 2 H+ + Pyruvate  (cytosol)
   Genes: WP_003029034.1 or HMPREF0813_RS06015 or WP_003024429.1 or HMPREF0813_RS07850

10. 2-aceto-2-hydroxybutanoate synthase, EC 2.2.1.6
   2-Oxobutanoate + H+ + Pyruvate → (S)-2-Aceto-2-hydroxybutanoate + CO2  (cytosol)
   Genes: WP_003028036.1
   MetaNetX MNXR76182

11. pyruvate formate lyase, EC 2.3.1.54
   CoA + Pyruvate → Acetyl-CoA + Formate  (cytosol)
   Genes: (HMPREF0813_RS07040 or HMPREF0813_RS05845) or (HMPREF0813_RS03260 or HMPREF0813_RS05815)
   MetaNetX MNXR4175

12. pyruvate oxidase, EC 1.2.3.3
   H+ + O2 + phosphate + Pyruvate → Acetyl phosphate + CO2 + Hydrogen peroxide  (cytosol)
   Genes: HMPREF0813_RS04825 or WP_022525330.1
   MetaNetX MNXR4372

13. L-Lactate dehydrogenase (ubiquinone), EC 1.1.2.3
   L-lactate + Ubiquinone-8 → Pyruvate + Ubiquinol-8  (cytosol)
   Genes: HMPREF0813_RS07850 or WP_003024429.1 or HMPREF0813_RS06015 or WP_003029034.1
   MetaNetX MNXR55668

14. L-Lactate dehydrogenase (menaquinone), EC 1.1.2.3
   L-lactate + Menaquinone 8 → Menaquinol 8 + Pyruvate  (cytosol)
   Genes: WP_003029034.1 or HMPREF0813_RS06015 or WP_003024429.1 or HMPREF0813_RS07850
   MetaNetX MNXR69304

15. Lactaldehyde reductase (glycolaldehyde)
   glycolaldehyde + H+ + NADH ⇌ 1,2-Ethanediol + NAD+  (cytosol)
   Genes: WP_003028554.1
   MetaNetX MNXR14888

16. phosphoenolpyruvate carboxylase, reversible, EC 4.1.1.31
   H+ + Oxaloacetate + phosphate ⇌ CO2 + H2O + Phosphoenolpyruvate  (cytosol)
   Genes: WP_003029009.1 or HMPREF0813_RS05905
   MetaNetX MNXR4381

17. Dihydroxyacetone phosphotransferase, EC 2.7.1.121
   glycerone + Phosphoenolpyruvate → Dihydroxyacetone phosphate + Pyruvate  (cytosol)
   Genes: HMPREF0813_RS02030 or HMPREF0813_RS02030 or HMPREF0813_RS02035 or HMPREF0813_RS02040
   MetaNetX MNXR1539

18. Pyrophosphate:acetate phosphotransferase
   Acetate + Diphosphate → Acetyl phosphate + phosphate  (cytosol)
   Genes: HMPREF0813_RS02760 or WP_003028182.1
   MetaNetX MNXR8294

19. Hydroxyacylglutathione Hydrolase, EC 3.1.2.6
   H2O + (R)-S-lactoylglutathionate(1-) → Reduced glutathione + H+ + D-lactate  (cytosol)
   Genes: HMPREF0813_RS02600
   Rhea 25248; KEGG R01736; MetaNetX MNXR100353

20. Lactoylglutathione Lyase, EC 4.4.1.5
   Reduced glutathione + methylglyoxal → (R)-S-lactoylglutathionate(1-)  (cytosol)
   Genes: WP_022525031.1 or WP_003027547.1 or HMPREF0813_RS00655
   Rhea 19072; KEGG R02530; MetaNetX MNXR100355

Subsystem: Pyruvate metabolism